EMBL GEMs Acetobacter persici TMW2 1084: Tyrosine, Tryptophan, and Phenylalanine Metabolism
Organism: Acetobacter persici TMW2 1084
19 reactions and 18 genes.
The model file names no subsystems; reactions are grouped by the subsystem or pathway that their identifiers have in BiGG, VMH, KEGG or MetaCyc, so a group may be only a fragment of its pathway.

1. 3-deoxy-D-arabino-heptulosonate 7-phosphate synthetase, EC 2.5.1.54
   D-Erythrose 4-phosphate + H2O + Phosphoenolpyruvate => 2-Dehydro-3-deoxy-D-arabino-heptonate 7-phosphate + Phosphate  (cytosol)
   Genes: WP_077931303.1

2. 3-dehydroquinate synthase, EC 4.2.3.4
   2-Dehydro-3-deoxy-D-arabino-heptonate 7-phosphate => 3-Dehydroquinate + Phosphate  (cytosol)

3. 3-dehydroquinate dehydratase, irreversible, EC 4.2.1.10
   3-Dehydroquinate => 3-Dehydroshikimate + H2O  (cytosol)
   Genes: aroQ [WP_025829366_1]

4. Shikimate dehydrogenase, EC 1.1.1.282
   3-Dehydroshikimate + H+ + NADPH <=> NADP+ + Shikimate  (cytosol)
   Genes: WP_077930173.1

5. Shikimate kinase, EC 2.7.1.71
   ATP + Shikimate => ADP + H+ + Shikimate 5-phosphate  (cytosol)

6. 3-phosphoshikimate 1-carboxyvinyltransferase, EC 2.5.1.19
   Phosphoenolpyruvate + Shikimate 5-phosphate <=> 5-O-(1-Carboxyvinyl)-3-phosphoshikimate + Phosphate  (cytosol)
   Genes: WP_077931748.1

7. Chorismate synthase, EC 4.2.3.5
   5-O-(1-Carboxyvinyl)-3-phosphoshikimate => Chorismate + Phosphate  (cytosol)
   Genes: WP_077929985.1

8. Anthranilate synthase, EC 4.1.3.27
   Chorismate + L-Glutamine => Anthranilate + L-Glutamate + H+ + Pyruvate  (cytosol)
   Genes: WP_077930854.1

9. Anthranilate phosphoribosyltransferase, EC 2.4.2.18
   Anthranilate + 5-Phospho-alpha-D-ribose 1-diphosphate => Diphosphate + N-(5-Phospho-D-ribosyl)anthranilate  (cytosol)

10. Phosphoribosylanthranilate isomerase (irreversible), EC 5.3.1.24
   N-(5-Phospho-D-ribosyl)anthranilate => 1-(2-Carboxyphenylamino)-1-deoxy-D-ribulose 5-phosphate  (cytosol)
   Genes: WP_077930384.1

11. Indole-3-glycerol-phosphate synthase, EC 4.1.1.48
   1-(2-Carboxyphenylamino)-1-deoxy-D-ribulose 5-phosphate + H+ => C'-(3-Indolyl)-glycerol 3-phosphate + CO2 + H2O  (cytosol)
   Genes: WP_077931602.1

12. Tryptophan synthase (indoleglycerol phosphate), EC 4.2.1.20
   C'-(3-Indolyl)-glycerol 3-phosphate + L-Serine => Glyceraldehyde 3-phosphate + H2O + L-Tryptophan  (cytosol)
   Genes: trpB [WP_025826275_1] and WP_077930503.1

13. Tryptophan synthase (indoleglycerol phosphate), EC 4.2.1.20
   C'-(3-Indolyl)-glycerol 3-phosphate => Glyceraldehyde 3-phosphate + Indole  (cytosol)
   Genes: WP_077930503.1

14. Tryptophan synthase (indole), EC 4.2.1.20
   Indole + L-Serine => H2O + L-Tryptophan  (cytosol)
   Genes: trpB [WP_025826275_1]

15. Phenylalanine transaminase, EC 2.6.1.9
   2-Oxoglutarate + L-Phenylalanine <=> L-Glutamate + Phenylpyruvate  (cytosol)
   Genes: WP_077929871.1 or WP_077930159.1 or WP_077930325.1 or WP_077930431.1 or WP_077931261.1

16. Tyrosine transaminase, EC 2.6.1.1, 2.6.1.5, 2.6.1.57
   2-Oxoglutarate + L-Tyrosine <=> 3-(4-Hydroxyphenyl)pyruvate + L-Glutamate  (cytosol)
   Genes: WP_077930159.1 or WP_077930325.1 or WP_077930431.1 or WP_077931261.1

17. Chorismate mutase, EC 5.4.99.5
   Chorismate => Prephenate  (cytosol)
   Genes: WP_099050388.1

18. Prephenate dehydrogenase, EC 1.3.1.12
   NAD+ + Prephenate => 3-(4-Hydroxyphenyl)pyruvate + CO2 + NADH  (cytosol)
   Genes: WP_077931715.1 or WP_077931748.1 or WP_099050388.1

19. Prephenate dehydratase, EC 4.2.1.91
   H+ + Prephenate => CO2 + H2O + Phenylpyruvate  (cytosol)
   Genes: WP_077929958.1